Glycerolipid metabolism - Telopea speciosissima (New South Wales waratah)
KEGG pathway tss00561
Organism: Telopea speciosissima (New South Wales waratah) (Eukaryotes > Plants > Eudicots > Protea family)
Derived from the reference map by orthology, which does not show that the pathway is active here.
Class: Metabolism > Lipid metabolism

## Triacylglycerol biosynthesis (module M00089, complete in this genome)
1. sn-Glycerol 3-phosphate => 1-Acyl-sn-glycerol 3-phosphate. sn-Glycerol 3-phosphate + Acyl-CoA <=> 1-Acyl-sn-glycerol 3-phosphate + CoA (R00851, EC 2.3.1.15). Catalysed by glycerol-3-phosphate O-acyltransferase: 122646117; glycerol-3-phosphate O-acyltransferase 3/4: 122639291, 122655352; glycerol-3-phosphate acyltransferase: 122639463, 122641966, 122647333, 122652572, 122669151, 122670693.
2. 1-Acyl-sn-glycerol 3-phosphate => Phosphatidate. Phosphatidate + CoA <=> 1-Acyl-sn-glycerol 3-phosphate + Acyl-CoA (R02241, EC 2.3.1.51). Catalysed by 1-acyl-sn-glycerol-3-phosphate acyltransferase: 122653082; lysocardiolipin and lysophospholipid acyltransferase: 122660552, 122661342; lysophospholipid acyltransferase: 122662915, 122665067; lysophosphatidic acid acyltransferase / lysophosphatidylinositol acyltransferase: 122643019, 122643558; TAG lipase / steryl ester hydrolase / phospholipase A2 / LPA acyltransferase: 122639333, 122641788, 122642804, 122671380.
3. Phosphatidate => 1,2-Diacyl-sn-glycerol. Phosphatidate + H2O <=> 1,2-Diacyl-sn-glycerol + Orthophosphate (R02239, EC 3.1.3.4). Catalysed by phosphatidate phosphatase LPIN: 122647146, 122652735, 122658103, 122662275; diacylglycerol diphosphate phosphatase / phosphatidate phosphatase: 122645911, 122652998, 122652999, 122653031.
4. 1,2-Diacyl-sn-glycerol => Triacylglycerol. Triacylglycerol + CoA <=> 1,2-Diacyl-sn-glycerol + Acyl-CoA (R02251, EC 2.3.1.20). Catalysed by diacylglycerol O-acyltransferase 1: 122653651, 122668981; diacylglycerol O-acyltransferase 2, plant: 122659985, 122659986, 122662020; diacylglycerol O-acyltransferase 3, plant: 122646832; diacylglycerol/phytol O-acyltransferase: 122658349, 122672650.

## Acylglycerol degradation (module M00098, complete in this genome)
1. Triacylglycerol => 1,2-Diacyl-sn-glycerol. Triacylglycerol + H2O <=> 1,2-Diacyl-sn-glycerol + Fatty acid (R02250, EC 3.1.1.3). Catalysed by TAG lipase / steryl ester hydrolase / phospholipase A2 / LPA acyltransferase: 122639333, 122641788, 122642804, 122671380.
2. 1,2-Diacyl-sn-glycerol => 1-Acylglycerol. 1,2-Diacyl-sn-glycerol + H2O <=> 1-Acylglycerol + Fatty acid (R02687, EC 3.1.1.3). Catalysed by TAG lipase / steryl ester hydrolase / phospholipase A2 / LPA acyltransferase: 122639333, 122641788, 122642804, 122671380.
3. 1-Acylglycerol => Glycerol. 1-Acylglycerol + H2O <=> Glycerol + Fatty acid (R01351, EC 3.1.1.23). Catalysed by acylglycerol lipase: 122646307, 122651166, 122663259, 122668605.

## Sulfoquinovosyldiacylglycerol (SQDG) biosynthesis, glucose-1P => SQDG (module M01048, complete in this genome)
1. D-Glucose 1-phosphate => UDP-glucose. UTP + D-Glucose 1-phosphate <=> Diphosphate + UDP-glucose (R00289, EC 2.7.7.9). Catalysed by UTP---glucose-1-phosphate uridylyltransferase: 122639775.
2. UDP-glucose => UDP-6-sulfoquinovose. UDP-glucose + Sulfite <=> UDP-6-sulfoquinovose + H2O (R05775, EC 3.13.1.1). Catalysed by UDP-sulfoquinovose synthase: 122671312.
3. UDP-6-sulfoquinovose + 1,2-Diacyl-sn-glycerol => Sulfoquinovosyldiacylglycerol. UDP-6-sulfoquinovose + 1,2-Diacyl-sn-glycerol <=> Sulfoquinovosyldiacylglycerol + UDP (R06867). Catalysed by sulfoquinovosyltransferase: 122652676, 122666969.

## Further reactions
- sn-Glycerol 3-phosphate => Glycerol. sn-Glycerol 3-phosphate + H2O <=> Glycerol + Orthophosphate (R00841, EC 3.1.3.21). Catalysed by (DL)-glycerol-3-phosphatase: 122657546, 122667806.
- Glycerol => sn-Glycerol 3-phosphate. ATP + Glycerol <=> ADP + sn-Glycerol 3-phosphate (R00847, EC 2.7.1.30). Catalysed by glycerol kinase: 122653236, 122668976.
- 1,2-Diacyl-sn-glycerol => Phosphatidate. ATP + 1,2-Diacyl-sn-glycerol <=> ADP + Phosphatidate (R02240, EC 2.7.1.107). Catalysed by diacylglycerol kinase (ATP): 122640632, 122646361, 122654310, 122656574, 122659713.
- 1,2-Diacyl-3-beta-D-galactosyl-sn-glycerol => Digalactosyl-diacylglycerol. 1,2-Diacyl-3-beta-D-galactosyl-sn-glycerol + UDP-alpha-D-galactose <=> Digalactosyl-diacylglycerol + UDP (R04469, EC 2.4.1.241). Catalysed by digalactosyldiacylglycerol synthase: 122642660, 122649954, 122668964, 122669263.
- Digalactosyl-diacylglycerol => 1,2-Diacyl-3-beta-D-galactosyl-sn-glycerol. Digalactosyl-diacylglycerol + H2O <=> 1,2-Diacyl-3-beta-D-galactosyl-sn-glycerol + D-Galactose (R04470, EC 3.2.1.22). Catalysed by alpha-galactosidase: 122652994, 122652996, 122656724.
- 1,2-Diacyl-3-beta-D-galactosyl-sn-glycerol => 1,2-Diacyl-3-O-[beta-D-galactosyl-(1->6)-beta-D-galactosyl]-sn-glycerol. 2 1,2-Diacyl-3-beta-D-galactosyl-sn-glycerol <=> 1,2-Diacyl-3-O-[beta-D-galactosyl-(1->6)-beta-D-galactosyl]-sn-glycerol + 1,2-Diacyl-sn-glycerol (R04472, EC 2.4.1.184). Catalysed by galactolipid galactosyltransferase: 122657918.
- 1,2-Diacyl-sn-glycerol => 1,2-Diacyl-3-beta-D-galactosyl-sn-glycerol. UDP-alpha-D-galactose + 1,2-Diacyl-sn-glycerol <=> UDP + 1,2-Diacyl-3-beta-D-galactosyl-sn-glycerol (R02691, EC 2.4.1.46). Catalysed by 1,2-diacylglycerol 3-beta-galactosyltransferase: 122646141, 122652759, 122655935, 122666759.
- 1,2-Diacyl-sn-glycerol => Triacylglycerol. Phospholipid + 1,2-Diacyl-sn-glycerol <=> Lysophospholipid + Triacylglycerol (R05333, EC 2.3.1.158). Catalysed by phospholipid:diacylglycerol acyltransferase: 122656175, 122667478.
- D-Glyceraldehyde <=> D-Glycerate. D-Glyceraldehyde + NAD+ + H2O <=> D-Glycerate + NADH + H+ (R01752, EC 1.2.1.3). Catalysed by aldehyde dehydrogenase (NAD+): 122654835, 122657354, 122660094, 122661917, 122667949, 122667950, 122671445; aldehyde dehydrogenase family 7 member A1: 122667229.
- D-Glycerate => 3-Phospho-D-glycerate. ATP + D-Glycerate <=> ADP + 3-Phospho-D-glycerate (R01514, EC 2.7.1.31). Catalysed by D-glycerate 3-kinase: 122651563.
- Glycerol <=> D-Glyceraldehyde. Glycerol + NADP+ <=> D-Glyceraldehyde + NADPH + H+ (R01041, EC 1.1.1.2). Catalysed by alcohol dehydrogenase (NADP+): 122640245, 122641666, 122653258, 122653259, 122665169.

## Modules complete in this genome
- Acylglycerol degradation (M00098)
- Triacylglycerol biosynthesis (M00089)
- Sulfoquinovosyldiacylglycerol (SQDG) biosynthesis, glucose-1P => SQDG (M01048)
